Biotin metabolism in Campylobacter lari RM2100
Subsystem of AGORA2 Campylobacter lari RM2100, a genome-scale metabolic model of Campylobacter lari RM2100, version 2.01. It holds 18 reactions and 9 genes.

reaction | equation | compartment | EC | gene rule | PMID
8-amino-7-oxononanoate synthase | L-alanine + H+ + Pimeloyl-CoA <=> 8-Amino-7-oxononanoate + CO2 + CoA | cytosol | 2.3.1.47 | - | -
adenosylmethionine-8-amino-7-oxononanoate transaminase | 8-Amino-7-oxononanoate + S-Adenosyl-L-methionine <=> S-Adenosyl-4-methylthio-2-oxobutanoate + 7,8-Diaminononanoate | cytosol | 2.6.1.62 | 306263.5.1375.peg | -
dethiobiotin synthase | ATP + CO2 + 7,8-Diaminononanoate => ADP + Dethiobiotin + 3 H+ + phosphate | cytosol | 6.3.3.3 | 306263.5.1376.peg | -
Biotin synthase | S-Adenosyl-L-methionine + Dethiobiotin + Sulfur => Biotin + 5-Deoxyadenosine + H+ + L-methionine | cytosol | 2.8.1.6 | 306263.5.159.peg | -
8-amino-7-oxononanoate synthase (pimeloyl-ACP) | L-alanine + H+ + Pimeloyl-ACP <=> 8-Amino-7-oxononanoate + acyl carrier protein + CO2 | cytosol | 2.3.1.47 | 306263.1.peg.1226 | -
Biotin sulfoxide reductase | d-biotin d-sulfoxide + H+ + NADH => Biotin + H2O + NAD+ | cytosol | 1.-.-.- | g.726.peg.811 or g.726.peg.326 | -
Biotin sulfoxide reductase | d-biotin d-sulfoxide + H+ + NADPH => Biotin + H2O + NADP+ | cytosol | 1.-.-.- | g.726.peg.326 or g.726.peg.811 | -
biotin-carboxyl-carrier-protein:carbon-dioxide ligase (ADP-forming) | Holocarboxylase (biotin covalent bound to Lys residue of apoC) + ATP + Bicarbonate => ADP + Carboxybiotin-carboxyl-carrier protein + H+ + phosphate | cytosol | - | g.726.peg.334 and g.726.peg.750 and unknown genes | -
Malonyl-CoA methyltransferase BioC | S-Adenosyl-L-methionine + Malonyl-CoA => S-Adenosyl-L-homocysteine + Malonyl-CoA methyl ester | cytosol | 2.1.1.197 | - | -
Malonyl-CoA condensation catalyzed by FabH | H+ + Malonyl-[acyl-carrier protein] + Malonyl-CoA methyl ester => 3-ketoglutaryl-ACP methyl ester + CO2 + CoA | cytosol | - | - | -
3-ketoacyl-ACP-reductase (FabG) | 3-ketoglutaryl-ACP methyl ester + H+ + NADPH => 3-hydroxyglutaryl-ACP methyl ester + NADP+ | cytosol | - | - | -
3-hydroxyacyl-ACP-dehydratase (FabZ) | 3-hydroxyglutaryl-ACP methyl ester => Enoylglutaryl-ACP methyl ester + H2O | cytosol | - | - | -
Enoyl-ACP-reductase (FabI) | Enoylglutaryl-ACP methyl ester + H+ + NADPH => Glutaryl-ACP methyl ester + NADP+ | cytosol | - | - | -
Glutaryl-ACP condensation catalyzed by FabB or FabF | Glutaryl-ACP methyl ester + H+ + Malonyl-[acyl-carrier protein] => 3-ketopimeloyl-ACP methyl ester + acyl carrier protein + CO2 | cytosol | - | - | -
3-ketoacyl-ACP-reductase (FabG) | 3-ketopimeloyl-ACP methyl ester + H+ + NADPH => 3-hydroxypimeloyl-ACP methyl ester + NADP+ | cytosol | - | - | -
3-hydroxyacyl-ACP-dehydratase (FabZ) | 3-hydroxypimeloyl-ACP methyl ester => Enoylpimeloyl-ACP methyl ester + H2O | cytosol | - | - | -
Enoyl-ACP-reductase (FabI) | Enoylpimeloyl-ACP methyl ester + H+ + NADPH => NADP+ + Pimeloyl-ACP methyl ester | cytosol | - | - | -
Cleavage of ester from pimeloyl-ACP methyl ester (BioH) | H2O + Pimeloyl-ACP methyl ester => H+ + methanol + Pimeloyl-ACP | cytosol | 3.1.1.85 | 306263.5.1372_7.peg | -